A KEGG organism pathway
Organism: Piliocolobus tephrosceles (Ugandan red Colobus) (Eukaryotes > Animals > Mammals > Primates)
Derived from the reference map by orthology, which does not show that the pathway is active here.

Interactions and regulation (reference wiring, genes placed by orthology)
  BGC 945 inhibits TYMS.
  Plevitrexed (INN) inhibits TYMS.
  Talotrexin ammonium (USAN) inhibits DHFR/111541043 [DHFR].
  Trimetrexate (USAN/INN) inhibits DHFR/111541043 [DHFR].
  CHUK/IKBKB indirectly activates NFKB1/RELA.
  NFKB1/RELA induces expression of TNF, IL1B and IL6.

Genes
  111541043: dihydrofolate reductase-like isoform X1 [K00287; EC 1.5.1.3]
  DHFR (111544443): dihydrofolate reductase [K00287; EC 1.5.1.3]
  MTR (111545232): methionine synthase isoform X1 [K00548; EC 2.1.1.13]
  TYMS (111553546): thymidylate synthase [K00560; EC 2.1.1.45]
  SHMT1 (111526181): serine hydroxymethyltransferase, cytosolic [K00600; EC 2.1.2.1]
  SHMT2 (111541815): serine hydroxymethyltransferase, mitochondrial isoform X1 [K00600; EC 2.1.2.1]
  ATIC (111548146): bifunctional purine biosynthesis protein PURH [K00602; EC 2.1.2.3, 3.5.4.10]
  GGH (111549272): gamma-glutamyl hydrolase [K01307; EC 3.4.19.9]
  FPGS (111545897): folylpolyglutamate synthase, mitochondrial isoform X1 [K01930; EC 6.3.2.17]
  NFKB1 (111547971): nuclear factor NF-kappa-B p105 subunit isoform X1 [K02580]
  TNF (111523940): tumor necrosis factor [K03156]
  CHUK (111538794): inhibitor of nuclear factor kappa-B kinase subunit alpha isoform X1 [K04467; EC 2.7.11.10]
  IL1B (111528224): interleukin-1 beta [K04519]
  RELA (111522422): transcription factor p65 isoform X1 [K04735]
  IL6 (111545050): interleukin-6 isoform X1 [K05405]
  111524528: multidrug resistance-associated protein 1 [K05665; EC 7.6.2.3]
  ABCC2 (111538791): ATP-binding cassette, subfamily C (CFTR/MRP), member 2 [K05666]
  ABCC3 (111537581): ATP-binding cassette, subfamily C (CFTR/MRP), member 3 [K05667]
  ABCC4 (111546618): ATP-binding cassette, subfamily C (CFTR/MRP), member 4 [K05673]
  113219596: ATP-binding cassette, subfamily C (CFTR/MRP), member 4 [K05673]
  ABCG2 (111530862): broad substrate specificity ATP-binding cassette transporter ABCG2 isoform X1 [K05681]
  IKBKB (111544093): inhibitor of nuclear factor kappa-B kinase subunit beta isoform X1 [K07209; EC 2.7.11.10]
  GART (111525392): trifunctional purine biosynthetic protein adenosine-3 [K11787; EC 6.3.4.13, 2.1.2.2, 6.3.3.1]
  FOLR2 (111540893): folate receptor beta [K13649]
  111540895: folate receptor alpha [K13649]
  111540897: folate receptor gamma [K13649]
  SLC19A1 (111527936): solute carrier family 19 (folate transporter), member 1 [K14609]
  SLC46A1 (111520772): MFS transporter, PCFT/HCP family, solute carrier family 46 (folate transporter), member 1 [K14613]
  MTHFR (111526316): methylenetetrahydrofolate reductase isoform X1 [K25004; EC 1.5.1.53]

This pathway is Antifolate resistance - Piliocolobus tephrosceles (Ugandan red Colobus).
KEGG pathway pteh01523
Class: Human Diseases > Drug resistance: antineoplastic
